One subsystem of EMBL GEMs Flavobacterium enshiense DK69, a genome-scale metabolic model of Flavobacterium enshiense DK69: 4 reactions and 7 genes.
The model file names no subsystems; reactions are grouped by the subsystem or pathway that their identifiers have in BiGG, VMH, KEGG or MetaCyc, so a group may be only a fragment of its pathway.

1. Glycerol-3-phosphate dehydrogenase (FAD), EC 1.1.99.5
   FAD + Glycerol 3-phosphate => Dihydroxyacetone phosphate + FADH2  (cytosol)
   Genes: WP_023573508.1

2. Inositol 2-dehydrogenase, EC 1.1.1.18
   Myo-Inositol + NAD+ => H+ + NADH + 2-Inosose  (cytosol)
   Genes: WP_023574417.1

3. 3-oxoacid CoA-transferase (Succinyl-CoA: acetoacetate), EC 2.8.3.5
   Acetoacetate + Succinyl-CoA => Acetoacetyl-CoA + Succinate  (cytosol)
   Genes: WP_023572721.1 or WP_023572722.1 or (WP_023572721.1 and WP_023572722.1)

4. Fumarate reductase / succinate dehydrogenase (irreversible) (periplasmic, membrane potential dissipating)
   Menaquinone 8 [cytosol] + Succinate [cytosol] + 2 H+ [periplasm] => Fumarate [cytosol] + 2 H+ [cytosol] + Menaquinol 8 [cytosol]
   Genes: WP_023572811.1 and WP_023572812.1 and WP_023572813.1

Genes: WP_023572811.1, WP_023572812.1, WP_023572813.1, WP_023573508.1, WP_023574417.1, WP_023572721.1, WP_023572722.1

Subsystem: Central Metabolism